MapMan bin: Chromatin organisation > DNA methylation > RNA-directed DNA methylation (RdDM) pathway > non-canonical RdDM pathway
Species: Oropetium thomaeum
Database: MapMan bin assignment (PLAZA 5.0)
Identifier: 12.5.1.15
Parent bin: Chromatin organisation > DNA methylation > RNA-directed DNA methylation (RdDM) pathway
Child terms with annotated genes: Chromatin organisation > DNA methylation > RNA-directed DNA methylation (RdDM) pathway > non-canonical RdDM pathway > protein factor (NERD) (3); Chromatin organisation > DNA methylation > RNA-directed DNA methylation (RdDM) pathway > non-canonical RdDM pathway > siRNA-binding factor (AGO2) (1)

Chromatin organisation > DNA methylation > RNA-directed DNA methylation (RdDM) pathway > non-canonical RdDM pathway > protein factor (NERD) (3):
Ot_Chr1_g21603, Ot_Chr2_g06586, Ot_Chr4_g21343

Chromatin organisation > DNA methylation > RNA-directed DNA methylation (RdDM) pathway > non-canonical RdDM pathway > siRNA-binding factor (AGO2) (1):
Ot_Chr6_g01691
